Organism: Paenacidovorax monticola. Proteins placed by automatic annotation (unreviewed entries).

Sub-pathway: 3-deoxy-D-manno-octulosonate from D-ribulose 5-phosphate
Step 2 of 3: 3-deoxy-8-phosphooctulonate synthase (EC 2.5.1.55). Genes: kdsA (H9L24_08790, A0A7H0HJW9)
  D-arabinose 5-phosphate + phosphoenolpyruvate + H2O = 3-deoxy-alpha-D-manno-2-octulosonate-8-phosphate + phosphate [RHEA:14053]

Pathway: 3-deoxy-D-manno-octulosonate biosynthesis (carbohydrate biosynthesis) in Paenacidovorax monticola.
